One subsystem of EMBL GEMs Gordonia sihwensis NBRC 108236, a genome-scale metabolic model of Gordonia sihwensis NBRC 108236: 3 reactions and 5 genes.
The model file names no subsystems; reactions are grouped by the subsystem or pathway that their identifiers have in BiGG, VMH, KEGG or MetaCyc, so a group may be only a fragment of its pathway.

- Glycolate + O2 -> Glyoxylate + Hydrogen peroxide in the cytosol. Glycolate oxidase (EC 1.1.3.15), encoded by WP_006897824.1.
- Glyoxylate + H2O + Nicotinamide adenine dinucleotide -> 2 H+ + Nicotinamide adenine dinucleotide - reduced + Oxalate in the cytosol. Glyoxylate oxidase, encoded by WP_006894464.1 or WP_006895685.1 or WP_006897475.1.
- Glyoxylate + L-Serine <-> Glycine + Hydroxypyruvate in the cytosol. Serine-glyoxilate aminotransferase (EC 2.6.1.45), encoded by WP_006897840.1.

Genes: WP_006894464.1, WP_006895685.1, WP_006897475.1, WP_006897824.1, WP_006897840.1

Subsystem: Glyoxylate and dicarboxylate metabolism